(S)-3-hydroxy-3-methylglutaryl-CoA degradation in Aegithalos caudatus

Class: Metabolic intermediate metabolism. Proteins placed by automatic annotation (unreviewed entries).

Sub-pathway: acetoacetate from (S)-3-hydroxy-3-methylglutaryl-CoA
Step 1 of 1: hydroxymethylglutaryl-CoA lyase (EC 4.1.3.4). Genes: Hmgcl (AEGCAU_R11986, A0A850XT16), Hmgcll1 (AEGCAU_R12694, A0A850Y0U9)
  (3S)-3-hydroxy-3-methylglutaryl-CoA = acetoacetate + acetyl-CoA [RHEA:24404]
